Degradation of flavonoids - Streptomyces parvus
KEGG pathway spaz00946
Organism: Streptomyces parvus (Prokaryotes > Bacteria > Actinomycetota > Streptomyces)
Derived from the reference map by orthology, which does not show that the pathway is active here.
Only part of this genome's gene assignments is listed here.
Class: Metabolism > Biosynthesis of other secondary metabolites

Flavonoids are polyphenolic compounds with the C6-C3-C6 skeleton structure. Natural flavonoids, including their O-glycoside and C-glycoside forms, are synthesized as plant secondary metabolites and thus ubiquitously found in foods of plant origin. Because of the potential health benefits of dietary flavonoids, there has been much interest in characterizing the involvement of gut microbiome and identifying key metabolites and their interactions. For example, equol metabolized from soy products is known to have estrogenic activity.

## Reactions
Daidzin => Daidzein. Daidzin + H2O <=> Daidzein + beta-D-Glucose (R13051, EC 3.2.1.21). Catalysed by beta-glucosidase: ABXI76_15385; beta-glucosidase: ABXI76_09525, ABXI76_24685.
Genistin => Genistein. Genistin + H2O <=> Genistein + beta-D-Glucose (R13052, EC 3.2.1.21). Catalysed by beta-glucosidase: ABXI76_15385; beta-glucosidase: ABXI76_09525, ABXI76_24685.
Isoquercitrin => Quercetin. Isoquercitrin + H2O <=> Quercetin + beta-D-Glucose (R13065, EC 3.2.1.21). Catalysed by beta-glucosidase: ABXI76_15385; beta-glucosidase: ABXI76_09525, ABXI76_24685.
Naringenin 7-O-beta-D-glucoside => Naringenin. Naringenin 7-O-beta-D-glucoside + H2O <=> Naringenin + beta-D-Glucose (R13081, EC 3.2.1.21). Catalysed by beta-glucosidase: ABXI76_15385; beta-glucosidase: ABXI76_09525, ABXI76_24685.
